# mitochondrial iron-sulfur cluster protein biogenesis pathway

Organism: Mus musculus
Source: Rat Genome Database Pathway Ontology annotations
Evidence codes: ISO sequence orthology

The mitochondrial pathway consists of the synthesis of [2Fe-2S] clusters on scaffold proteins, cluster transfer and formation of mitochondrial [2Fe-2S] proteins, and the synthesis of 4Fe-4S] clusters and the formation of [4Fe-4S] proteins. The first two steps are required for the mitochondrial export and the biogenesis of cytosolic and nuclear Fe-S proteins. This arm of the pathway is usually referred to as the 'core'.

Genes annotated directly (15):
- Bola3 (bolA family member 3): ISO PMID:25245479
- Fdx1 (ferredoxin 1): ISO PMID:25245479
- Fdx2 (ferredoxin 2): ISO PMID:25245479
- Fdxr (ferredoxin reductase): ISO PMID:25245479
- Glrx5 (glutaredoxin 5): ISO PMID:25245479
- Hscb (HscB iron-sulfur cluster co-chaperone): ISO PMID:25245479
- Hspa9 (heat shock protein family A (Hsp70) member 9): ISO PMID:25245479
- Iba57 (IBA57 iron-sulfur cluster assembly factor): ISO PMID:25245479
- Isca1 (iron-sulfur cluster assembly 1): ISO PMID:25245479
- Isca2 (iron-sulfur cluster assembly 2): ISO PMID:25245479
- Iscu (iron-sulfur cluster assembly enzyme): ISO PMID:25245479
- Lyrm4 (LYR motif containing 4): ISO PMID:25245479
- Nfs1 (nitrogen fixation gene 1 (S. cerevisiae)): ISO PMID:25245479
- Nfu1 (NFU1 iron-sulfur cluster scaffold): ISO PMID:25245479
- Nubpl (nucleotide binding protein-like): ISO PMID:25245479

Identifier: PW:0002635
Parent terms: is a iron-sulfur cluster protein biogenesis pathway
